One subsystem of AGORA2 Bacteroides ovatus ERR2221136, a genome-scale metabolic model of Bacteroides ovatus ERR2221136, version 2.01: 4 reactions and 9 genes.

1. 8-amino-7-oxononanoate synthase, EC 2.3.1.47
   L-alanine + H+ + Pimeloyl-CoA <-> 8-Amino-7-oxononanoate + CO2 + CoA  (cytosol)
   Genes: ERR2221136.contigs.RAST.CDS.2122 or ERR2221136.contigs.RAST.CDS.3833

2. adenosylmethionine-8-amino-7-oxononanoate transaminase, EC 2.6.1.62
   8-Amino-7-oxononanoate + S-Adenosyl-L-methionine <-> S-Adenosyl-4-methylthio-2-oxobutanoate + 7,8-Diaminononanoate  (cytosol)
   Genes: ERR2221136.contigs.RAST.CDS.3834

3. dethiobiotin synthase, EC 6.3.3.3
   ATP + CO2 + 7,8-Diaminononanoate -> ADP + Dethiobiotin + 3 H+ + phosphate  (cytosol)
   Genes: ERR2221136.contigs.RAST.CDS.3830 or ERR2221136.contigs.RAST.CDS.3831

4. biotin-carboxyl-carrier-protein:carbon-dioxide ligase (ADP-forming)
   Holocarboxylase (biotin covalent bound to Lys residue of apoC) + ATP + Bicarbonate -> ADP + Carboxybiotin-carboxyl-carrier protein + H+ + phosphate  (cytosol)
   Genes: unknown gene and (ERR2221136.contigs.RAST.CDS.3960 or ERR2221136.contigs.RAST.CDS.3827) and unknown gene and (ERR2221136.contigs.RAST.CDS.3961 or ERR2221136.contigs.RAST.CDS.3828)

Genes: ERR2221136.contigs.RAST.CDS.3834, ERR2221136.contigs.RAST.CDS.2122, ERR2221136.contigs.RAST.CDS.3833, ERR2221136.contigs.RAST.CDS.3960, ERR2221136.contigs.RAST.CDS.3827, ERR2221136.contigs.RAST.CDS.3961, ERR2221136.contigs.RAST.CDS.3828, ERR2221136.contigs.RAST.CDS.3830, ERR2221136.contigs.RAST.CDS.3831

Subsystem: Biotin metabolism